Base-Excision Repair, AP Site Formation

Organism: Drosophila melanogaster
Source: Reactome R-DME-73929; GO: base-excision repair, AP site formation (GO:0006285)

Inferred computationally, by protein orthology, from the curated human pathway; names of forms and residue numbers follow that pathway's proteins.

Evidence (PubMed): 10583946, 11937636

Part of: Base Excision Repair
Sub-pathways:
- Depurination
- Depyrimidination

Genes (sub-pathways included) (4): Nthl1, Ogg1, Smug, Tdg